vitamin E biosynthesis (tocopherols)

Organism: Dioscorea rotundata
Source: DrotundataCyc enzyme list, placed on PMN pathways by enzyme name (computationally predicted pathway/genome database)

Identifier: PWY-1422
Synonyms: tocopherol biosynthesis
Pathway class: Vitamin Biosynthesis; Quinol and Quinone Biosynthesis
Evidence in the reference record: computational

Summary (from the reference record of this pathway):
Vitamin E refers to a collection of tocopherols including alpha-, beta-, gamma-, and delta-tocopherols which differ only in the number and position of methyl groups on the chromanol ring. Tocopherols are essential dietary components for humans and animals and act primarily as antioxidants. As for plants, they are proposed to be involved in the protection of chloroplast lipids and chlorophylls against oxidative damages. Alpha-tocopherol has been shown with the highest vitamin E activity. Tocopherols are synthesized only by photosynthetic organisms. Genes of all the pathway enzymes have been cloned from Arabidopsis.

Reactions in order:
1. 3-(4-hydroxyphenyl)pyruvate + dioxygen => CO2 + homogentisate (EC 1.13.11.27; 4-HYDROXYPHENYLPYRUVATE-DIOXYGENASE-RXN)
   enzyme: 4-hydroxyphenylpyruvate dioxygenase, encoded by DRNTG_14041, DRNTG_14042
2. H+ + homogentisate + phytyl diphosphate => 2-methyl-6-phytyl-1,4-benzoquinol + CO2 + diphosphate (EC 2.5.1.115; RXN-2541)
   enzyme: homogentisate phytyltransferase, encoded by DRNTG_10114, DRNTG_04772
3. S-adenosyl-L-methionine + 2-methyl-6-phytyl-1,4-benzoquinol => H+ + 2,3-dimethyl-6-phytyl-1,4-benzoquinol + S-adenosyl-L-homocysteine (EC 2.1.1.295; RXN-2542)
   enzyme: 2-methyl-6-phytyl-1,4-benzoquinone methyltransferase, encoded by DRNTG_09181
4. 2,3-dimethyl-6-phytyl-1,4-benzoquinol => γ-tocopherol (EC 5.5.1.24; RXN-2543)
   enzyme: gamma-tocopherol cyclase, encoded by DRNTG_00114, DRNTG_07495
5. S-adenosyl-L-methionine + γ-tocopherol => H+ + S-adenosyl-L-homocysteine + α-tocopherol (EC 2.1.1.95; TOCOPHEROL-O-METHYLTRANSFERASE-RXN)
   enzyme: gamma-tocopherol methyltransferase, encoded by DRNTG_31672, DRNTG_31675, DRNTG_07908
6. 2-methyl-6-phytyl-1,4-benzoquinol => δ-tocopherol (EC 5.5.1.24; RXN-2561)
   enzyme: delta-tocopherol cyclase, encoded by DRNTG_00114, DRNTG_07495
   follows step 2
7. S-adenosyl-L-methionine + δ-tocopherol => H+ + β-tocopherol + S-adenosyl-L-homocysteine (EC 2.1.1.95; RXN-2562)
   enzyme: delta-tocopherol methyltransferase, encoded by DRNTG_31672, DRNTG_31675, DRNTG_07908

Genes (10): DRNTG_14041, DRNTG_14042, DRNTG_10114, DRNTG_04772, DRNTG_09181, DRNTG_00114, DRNTG_07495, DRNTG_31672, DRNTG_31675, DRNTG_07908
